Organism: Halomonas nitroreducens. Proteins placed by automatic annotation (unreviewed entries).

Sub-pathway: dimethylallyl diphosphate from (2E)-4-hydroxy-3-methylbutenyl diphosphate
Step 1 of 1: 4-hydroxy-3-methylbut-2-enyl diphosphate reductase (EC 1.17.7.4). Genes: ispH (EKG36_13770, A0A3S0HRB1)
  isopentenyl diphosphate + 2 oxidized [2Fe-2S]-[ferredoxin] + H2O = (2E)-4-hydroxy-3-methylbut-2-enyl diphosphate + 2 reduced [2Fe-2S]-[ferredoxin] + 2 H(+) [RHEA:24488]
  dimethylallyl diphosphate + 2 oxidized [2Fe-2S]-[ferredoxin] + H2O = (2E)-4-hydroxy-3-methylbut-2-enyl diphosphate + 2 reduced [2Fe-2S]-[ferredoxin] + 2 H(+) [RHEA:24825]

Pathway: dimethylallyl diphosphate biosynthesis (isoprenoid biosynthesis) in Halomonas nitroreducens.
